Pathway: Peroxisome - Roseovarius rhodophyticola
KEGG pathway rrl04146
Organism: Roseovarius rhodophyticola (Prokaryotes > Bacteria > Alphaproteobacteria > Roseovarius)
Genes are placed on KEGG's reference pathway by orthology. The organism may not use every step.
Only part of this genome's gene assignments is listed here.
Class: Cellular Processes > Transport and catabolism

## Genes
* RZS32_011455: NADP-dependent isocitrate dehydrogenase [K00031; EC 1.1.1.42]
* nudC (RZS32_004925): NAD+ diphosphatase [K03426; EC 3.6.1.22]
